D-tagatose 6-phosphate degradation in Alkalibaculum bacchi

Class: Carbohydrate metabolism. Proteins placed by automatic annotation (unreviewed entries).

Sub-pathway: D-glyceraldehyde 3-phosphate and glycerone phosphate from D-tagatose 6-phosphate
Step 1 of 2: tagatose-6-phosphate kinase (EC 2.7.1.144). Genes: DES36_12116 (A0A366HY07)
  D-tagatofuranose 6-phosphate + ATP = D-tagatofuranose 1,6-bisphosphate + ADP + H(+) [RHEA:12420]
